Pathway: Biotin metabolism - Streptomyces laurentii
KEGG pathway slau00780
Organism: Streptomyces laurentii (Prokaryotes > Bacteria > Actinomycetota > Streptomyces)
Projected from a reference pathway through KEGG orthologs, so not all of it need apply to this organism.
Class: Metabolism > Metabolism of cofactors and vitamins

[Biotin biosynthesis, pimeloyl-ACP/CoA => biotin (module M00123, complete in this genome)]
Step 1: Pimeloyl-[acyl-carrier protein] => 8-Amino-7-oxononanoate. Pimeloyl-[acyl-carrier protein] + L-Alanine <=> 8-Amino-7-oxononanoate + Acyl-carrier protein + CO2 (R10124, EC 2.3.1.47). Catalysed by 8-amino-7-oxononanoate synthase: SLA_0745.
Step 2: New starting compound: Pimeloyl-CoA => 8-Amino-7-oxononanoate. Pimeloyl-CoA + L-Alanine <=> 8-Amino-7-oxononanoate + CoA + CO2 (R03210, EC 2.3.1.47). Catalysed by 8-amino-7-oxononanoate synthase: SLA_0745.
Step 3: 8-Amino-7-oxononanoate => 7,8-Diaminononanoate. S-Adenosyl-L-methionine + 8-Amino-7-oxononanoate <=> S-Adenosyl-4-methylthio-2-oxobutanoate + 7,8-Diaminononanoate (R03231, EC 2.6.1.62). Catalysed by adenosylmethionine---8-amino-7-oxononanoate aminotransferase: SLA_0747.
Step 4: 7,8-Diaminononanoate => Dethiobiotin. ATP + 7,8-Diaminononanoate + CO2 <=> ADP + Orthophosphate + Dethiobiotin (R03182, EC 6.3.3.3). Catalysed by dethiobiotin synthetase: SLA_0748.
Step 5: Dethiobiotin => Biotin. Dethiobiotin + Sulfur donor + 2 S-Adenosyl-L-methionine + 2 e- + 2 H+ <=> Biotin + 2 L-Methionine + 2 5'-Deoxyadenosine (R01078, EC 2.8.1.6). Catalysed by biotin synthase: SLA_0746.

[Further reactions]
Malonyl-[acp] methyl ester => 3-Ketoglutaryl-[acp] methyl ester. Malonyl-[acp] methyl ester + Malonyl-[acyl-carrier protein] <=> 3-Ketoglutaryl-[acp] methyl ester + CO2 + Acyl-carrier protein (R10115, EC 2.3.1.179). Catalysed by 3-oxoacyl-[acyl-carrier-protein] synthase II: SLA_2023, SLA_5769, SLA_5778, SLA_7253.
3-Ketoglutaryl-[acp] methyl ester => 3-Hydroxyglutaryl-[acp] methyl ester. 3-Ketoglutaryl-[acp] methyl ester + NADPH + H+ <=> 3-Hydroxyglutaryl-[acp] methyl ester + NADP+ (R10116, EC 1.1.1.100). Catalysed by 3-oxoacyl-[acyl-carrier protein] reductase: SLA_0802, SLA_1365, SLA_1386, SLA_2999, SLA_3857, SLA_7249.
Glutaryl-[acp] methyl ester => 3-Ketopimeloyl-[acp] methyl ester. Glutaryl-[acp] methyl ester + Malonyl-[acyl-carrier protein] <=> 3-Ketopimeloyl-[acp] methyl ester + CO2 + Acyl-carrier protein (R10119, EC 2.3.1.179). Catalysed by 3-oxoacyl-[acyl-carrier-protein] synthase II: SLA_2023, SLA_5769, SLA_5778, SLA_7253.
3-Ketopimeloyl-[acp] methyl ester => 3-Hydroxypimeloyl-[acp] methyl ester. 3-Ketopimeloyl-[acp] methyl ester + NADPH + H+ <=> 3-Hydroxypimeloyl-[acp] methyl ester + NADP+ (R10120, EC 1.1.1.100). Catalysed by 3-oxoacyl-[acyl-carrier protein] reductase: SLA_0802, SLA_1365, SLA_1386, SLA_2999, SLA_3857, SLA_7249.
8-Amino-7-(carboxyamino)nonanoate => Dethiobiotin. 8-Amino-7-(carboxyamino)nonanoate + ATP <=> Dethiobiotin + ADP + Orthophosphate (R12934, EC 6.3.3.3). Catalysed by dethiobiotin synthetase: SLA_0748.
Biotin => Biotinyl-5'-AMP. ATP + Biotin <=> Diphosphate + Biotinyl-5'-AMP (R01074, EC 6.3.4.15). Catalysed by BirA family transcriptional regulator, biotin operon repressor / biotin---[acetyl-CoA-carboxylase] ligase: SLA_4788.
Biotinyl-5'-AMP => Holo-[carboxylase]. Biotinyl-5'-AMP + Apo-[carboxylase] <=> AMP + Holo-[carboxylase] (R05145, EC 6.3.4.15). Catalysed by BirA family transcriptional regulator, biotin operon repressor / biotin---[acetyl-CoA-carboxylase] ligase: SLA_4788.
Biotin sulfoxide => Biotin. Biotin sulfoxide + NADPH + H+ <=> Biotin + NADP+ + H2O (R10127, EC 1.-.-.-). Catalysed by biotin/methionine sulfoxide reductase: SLA_7360.

[Modules complete in this genome]
Biotin biosynthesis, pimeloyl-ACP/CoA => biotin (M00123)
